Protein modification > phosphorylation > TKL protein kinase superfamily > LRR-VI protein kinase families > protein kinase (LRR-VI-1)
Arabidopsis thaliana, MapMan bin assignment (MapMan store resource 532)

Identifier: 18.4.1.6.1
Parent bin: Protein modification > phosphorylation > TKL protein kinase superfamily > LRR-VI protein kinase families

Genes assigned to this bin (5):
AT1G14390, AT2G02780, AT3G03770, AT5G14210, AT5G63410
